Organism: Marinobacter lutaoensis. Proteins placed by automatic annotation (unreviewed entries).

Sub-pathway: KDO(2)-lipid A from CMP-3-deoxy-D-manno-octulosonate and lipid IV(A)
Step 3 of 4: Kdo2-lipid IVA acyltransferase (EC 2.3.1.241). Genes: lpxL (BTO32_04260, A0A1V2DW96)
  an alpha-Kdo-(2->4)-alpha-Kdo-(2->6)-lipid IVA + a fatty acyl-[ACP] = an alpha-Kdo-(2->4)-alpha-Kdo-(2->6)-(acyl)-lipid IVA + holo-[ACP] [RHEA:69396]

Not placed at a step:
Other members. Genes: acpP (BTO32_01890, A0A1V2DX60)

Pathway: KDO(2)-lipid A biosynthesis (glycolipid biosynthesis) in Marinobacter lutaoensis.
